IL9R
Organism: Ovis aries

Ligands in cell-cell communication lists:
1. IL9: listed by ConnectomeDB2025; inferred from the human pair; PMID 11588013, 9535918